# Photosynthesis > photophosphorylation > cytochrome b6/f complex > component PetD/IV

Organism: Glycine max
Source: MapMan bin assignment (MapMan store resource 533)

Genes assigned to this bin (1):
- petD (cytochrome b6/f complex subunit 4)

Identifier: 1.1.2.4
Parent bin: Photosynthesis > photophosphorylation > cytochrome b6/f complex
